MapMan bin: Cellular respiration > glycolysis > cytosolic glycolysis > fructose-bisphosphate aldolase (FBA)
Species: Vanilla planifolia
Database: MapMan bin assignment (PLAZA 5.0)
Identifier: 2.1.1.2
Parent bin: Cellular respiration > glycolysis > cytosolic glycolysis

Genes assigned to this bin (1):
- HPP92_002060
